Cell cycle organisation > mitosis and meiosis > meiotic recombination > meiotic double strand break processing > MRE11-RAD50-NBS1 (MRN) complex
Marchantia polymorpha, MapMan bin assignment (PLAZA 5.0)

Identifier: 13.3.5.3.1
Parent bin: Cell cycle organisation > mitosis and meiosis > meiotic recombination > meiotic double strand break processing
Child terms with annotated genes: Cell cycle organisation > mitosis and meiosis > meiotic recombination > meiotic double strand break processing > MRE11-RAD50-NBS1 (MRN) complex > component MRE11 (1); Cell cycle organisation > mitosis and meiosis > meiotic recombination > meiotic double strand break processing > MRE11-RAD50-NBS1 (MRN) complex > component RAD50 (1)

Cell cycle organisation > mitosis and meiosis > meiotic recombination > meiotic double strand break processing > MRE11-RAD50-NBS1 (MRN) complex > component MRE11 (1):
Mapoly0023s0117

Cell cycle organisation > mitosis and meiosis > meiotic recombination > meiotic double strand break processing > MRE11-RAD50-NBS1 (MRN) complex > component RAD50 (1):
Mapoly0027s0186
